A KEGG organism pathway
Organism: Prosthecochloris sp. GSB1 (Prokaryotes > Bacteria > Chlorobiota > Prosthecochloris)
Projected from a reference pathway through KEGG orthologs, so not all of it need apply to this organism.

[Reaction sequence 1]
1. L-Serine <=> O-Acetyl-L-serine. L-Serine + Acetyl-CoA <=> O-Acetyl-L-serine + CoA (R00586, EC 2.3.1.30). Catalysed by serine O-acetyltransferase: cysE (CHL67_03520).
2. O-Acetyl-L-serine + Hydrogen sulfide => L-Cysteine. O-Acetyl-L-serine + Hydrogen sulfide <=> L-Cysteine + Acetate (R00897, EC 2.5.1.47). Catalysed by cysteine synthase: cysK (CHL67_10555).

[Reaction sequence 2 (genes listed for only part of it)]
1. L-Aspartate => 4-Phospho-L-aspartate. ATP + L-Aspartate <=> ADP + 4-Phospho-L-aspartate (R00480, EC 2.7.2.4). Catalysed by aspartate kinase: CHL67_11340.
2. 4-Phospho-L-aspartate => L-Aspartate 4-semialdehyde. L-Aspartate 4-semialdehyde + Orthophosphate + NADP+ <=> 4-Phospho-L-aspartate + NADPH + H+ (R02291, EC 1.2.1.11). Catalysed by aspartate-semialdehyde dehydrogenase: CHL67_10350.
3. L-Aspartate 4-semialdehyde <=> L-Homoserine. Reaction R01773 or R01775. No gene is listed for this step.
4. L-Homoserine <=> O-Succinyl-L-homoserine. Succinyl-CoA + L-Homoserine <=> CoA + O-Succinyl-L-homoserine (R01777, EC 2.3.1.46). Catalysed by homoserine O-acetyltransferase/O-succinyltransferase: metX (CHL67_03215).
5. O-Succinyl-L-homoserine => L-Cystathionine. Reaction R03260. No gene is listed for this step.
6. From the product of step 3: L-Homoserine => O-Phospho-L-homoserine. ATP + L-Homoserine <=> ADP + O-Phospho-L-homoserine (R01771, EC 2.7.1.39). Catalysed by homoserine kinase: CHL67_01315.
7. O-Phospho-L-homoserine => L-Cystathionine. Reaction R13363. No gene is listed for this step.
8. L-Cystathionine => L-Homocysteine. Reaction R01286. No gene is listed for this step.
9. L-Homocysteine => L-Methionine. 5-Methyltetrahydrofolate + L-Homocysteine <=> Tetrahydrofolate + L-Methionine (R00946, EC 2.1.1.13). Catalysed by 5-methyltetrahydrofolate--homocysteine methyltransferase: CHL67_10085. Alternatively: 5-Methyltetrahydropteroyltri-L-glutamate + L-Homocysteine <=> Tetrahydropteroyltri-L-glutamate + L-Methionine (R04405, EC 2.1.1.14). Catalysed by 5-methyltetrahydropteroyltriglutamate--homocysteine methyltransferase: CHL67_05055.

[Reaction sequence 3 (genes listed for only part of it)]
1. L-Methionine => S-Adenosyl-L-methionine. Orthophosphate + Diphosphate + S-Adenosyl-L-methionine <=> ATP + L-Methionine + H2O (R00177, EC 2.5.1.6). Catalysed by S-adenosylmethionine synthetase: CHL67_02825, CHL67_07300.
2. S-Adenosyl-L-methionine => S-Adenosyl-L-homocysteine. Reaction R04858. No gene is listed for this step.
3. S-Adenosyl-L-homocysteine => L-Homocysteine. S-Adenosyl-L-homocysteine + H2O <=> Adenosine + L-Homocysteine (R00192, EC 3.13.2.1). Catalysed by adenosylhomocysteinase: CHL67_07305.
4. L-Serine + L-Homocysteine => L-Cystathionine. L-Serine + L-Homocysteine <=> L-Cystathionine + H2O (R01290, EC 4.2.1.22). Catalysed by cystathionine beta-synthase: CHL67_10330.

[Further reactions]
- 5'-Methylthioadenosine => S-Methyl-5-thio-D-ribose 1-phosphate. 5'-Methylthioadenosine + Orthophosphate <=> Adenine + S-Methyl-5-thio-D-ribose 1-phosphate (R01402, EC 2.4.2.28). Catalysed by purine-nucleoside/S-methyl-5'-thioadenosine phosphorylase / adenosine deaminase: CHL67_11630.
- S-Methyl-5-thio-D-ribose 1-phosphate <=> S-Methyl-5-thio-D-ribulose 1-phosphate (R04420, EC 5.3.1.23). Catalysed by methylthioribose-1-phosphate isomerase: mtnA (CHL67_08070).
- Methanethiol => L-Methionine. O-Acetyl-L-homoserine + Methanethiol <=> L-Methionine + Acetate (R00651, EC 2.5.1.49). Catalysed by O-acetylhomoserine (thiol)-lyase: CHL67_03210.
- L-Homoserine => O-Acetyl-L-homoserine. Acetyl-CoA + L-Homoserine <=> CoA + O-Acetyl-L-homoserine (R01776, EC 2.3.1.31). Catalysed by homoserine O-acetyltransferase/O-succinyltransferase: metX.
- O-Acetyl-L-homoserine => L-Homocysteine. O-Acetyl-L-homoserine + Hydrogen sulfide <=> L-Homocysteine + Acetate (R01287, EC 2.5.1.49). Catalysed by O-acetylhomoserine (thiol)-lyase: CHL67_03210.
- O-Acetyl-L-homoserine => L-Homocysteine. O-Acetyl-L-homoserine + Thiosulfate + Thioredoxin + H+ <=> L-Homocysteine + Sulfite + Thioredoxin disulfide + Acetate (R02026). Catalysed by O-acetylhomoserine (thiol)-lyase: CHL67_03210.
- 2-Oxobutanoate <=> (S)-2-Aminobutanoate. (S)-2-Aminobutanoate + 2-Oxoglutarate <=> 2-Oxobutanoate + L-Glutamate (R10991, EC 2.6.1.42). Catalysed by branched-chain amino acid aminotransferase: CHL67_08950.
- gamma-L-Glutamyl-L-2-aminobutyrate => Ophthalmate. ATP + gamma-L-Glutamyl-L-2-aminobutyrate + Glycine <=> ADP + Orthophosphate + Ophthalmate (R10994, EC 6.3.2.3). Catalysed by glutathione synthase: CHL67_08640.
- 3-Sulfino-L-alanine => 3-Sulfinylpyruvate. 3-Sulfino-L-alanine + 2-Oxoglutarate <=> 3-Sulfinylpyruvate + L-Glutamate (R02619, EC 2.6.1.1). Catalysed by aspartate aminotransferase: CHL67_04615.
- L-Cysteine <=> Mercaptopyruvate. L-Cysteine + 2-Oxoglutarate <=> Mercaptopyruvate + Glutamate (R00896, EC 2.6.1.1). Catalysed by aspartate aminotransferase: CHL67_04615.
- L-Cysteate <=> 3-Sulfopyruvate. L-Cysteate + 2-Oxoglutarate <=> 3-Sulfopyruvate + L-Glutamate (R02433, EC 2.6.1.1). Catalysed by aspartate aminotransferase: CHL67_04615.
- O-Phospho-L-serine <=> 3-Phosphonooxypyruvate. O-Phospho-L-serine + 2-Oxoglutarate <=> 3-Phosphonooxypyruvate + L-Glutamate (R04173, EC 2.6.1.52). Catalysed by phosphoserine aminotransferase: CHL67_06890.
- 3-Phosphonooxypyruvate <=> 3-Phospho-D-glycerate. 3-Phospho-D-glycerate + NAD+ <=> 3-Phosphonooxypyruvate + NADH + H+ (R01513, EC 1.1.1.95). Catalysed by D-3-phosphoglycerate dehydrogenase / 2-oxoglutarate reductase: CHL67_04705.
- O-Phospho-L-serine => L-Cysteine. O-Phospho-L-serine + Hydrogen sulfide <=> L-Cysteine + Orthophosphate (R07274, EC 2.5.1.47). Catalysed by cysteine synthase: cysK.
- (2R)-3-Sulfolactate <=> 3-Sulfopyruvate. (2R)-3-Sulfolactate + NAD+ <=> 3-Sulfopyruvate + NADH + H+ (R07136, EC 1.1.1.37). Catalysed by malate dehydrogenase: mdh (CHL67_03245).

This pathway is Cysteine and methionine metabolism - Prosthecochloris sp. GSB1.
KEGG pathway pros00270
Class: Metabolism > Amino acid metabolism

[Modules complete in this genome]
- Cysteine biosynthesis, serine => cysteine (M00021)
